pyruvate decarboxylation to acetyl CoA

Organism: Amaranthus hypochondriacus
Source: AhypochondriacusCyc enzyme list, placed on PMN pathways by enzyme name (computationally predicted pathway/genome database)

Identifier: PYRUVDEHYD-PWY
Synonyms: pyruvate dehydrogenase complex; acetyl-CoA biosynthesis I (pyruvate dehydrogenase complex); pyruvic acid decarboxylation to acetyl CoA; pyruvate dehydrogenase system
Pathway class: Acetyl-CoA Biosynthesis; Carboxylic Acid Degradation
Part of: superpathway of acetyl-CoA biosynthesis; superpathway of cytosolic glycolysis (plants), pyruvate dehydrogenase and TCA cycle
Linked pathways: pyruvate -> Glycolysis; acetyl-CoA -> TCA cycle
Evidence in the reference record: experimental

Summary (from the reference record of this pathway):
General Information: 2-Oxo acid dehydrogenase complexes convert 2-oxo acids to the corresponding acyl-CoA derivatives in an irreversible reaction. Five members of this family are known at present, including the pyruvate dehydrogenase complex, the 2-oxoglutarate dehydrogenase complex, the branched-chain α-keto acid dehydrogenase complex, the glycine dehydrogenase complex, and the acetoin dehydrogenase complex. The 2-oxo acid dehydrogenase complexes share a common structure. They consist of three main components, namely a 2-oxo acid dehydrogenase (E1), a dihydrolipoamide acyltransferase (E2), and dihydrolipoamide dehydrogenase (E3). Plants have two forms of pyruvate dehydrogenase complex, one in the plastid and the other in the mitochondrion. The two complexes have distinct physiological roles. The plastid pyruvate dehydrogenase complex provides the main acetyl-CoA source for de novo fatty acid biosynthesis (fatty acid biosynthesis initiation I). The mitochondrial complex provides acetyl-CoA for the TCA cycle II (plants and fungi) cycle and NADH for oxidative phosphorylation. Both complexes are feedback inhibited by acetyl-CoA and NADH. However the two complexes differ in other aspects of enzyme characteristics. The mitochondrial complex but not the plastid one is regulated by phosphorylation. The plastid complex requires higher Mg2+ concentration and more alkaline pH for maximal enzyme activity [PMID 12631264].

Reactions in order:
1. coenzyme A + a [pyruvate dehydrogenase E2 protein] N6-S-acetyldihydrolipoyl-L-lysine => acetyl-CoA + a [pyruvate dehydrogenase E2 protein] N6-dihydrolipoyl-L-lysine (EC 2.3.1.12; RXN0-1133)
   enzyme: lipoate acetyltransferase, encoded by AH005402, AH009168, AH008508, AH009387
   follows step 3
2. a [pyruvate dehydrogenase E2 protein] N6-dihydrolipoyl-L-lysine + NAD+ => a [pyruvate dehydrogenase E2 protein] N6-lipoyl-L-lysine + NADH + H+ (EC 1.8.1.4; RXN0-1132)
   enzyme: dihydrolipoamide dehydrogenase, encoded by AH011799, AH011802, AH007109
3. pyruvate + a [pyruvate dehydrogenase E2 protein] N6-lipoyl-L-lysine + H+ => a [pyruvate dehydrogenase E2 protein] N6-S-acetyldihydrolipoyl-L-lysine + CO2 (EC 1.2.4.1; RXN0-1134)
   enzyme: pyruvate:[dihydrolipoyllysine-residue acetyltransferase]-lipoyllysine 2-oxidoreductase, encoded by AH004652, AH004574, AH014610, AH017362, AH004695, AH009486, AH002964

Genes (14): AH005402, AH009168, AH008508, AH009387, AH011799, AH011802, AH007109, AH004652, AH004574, AH014610, AH017362, AH004695, AH009486, AH002964
